EMBL GEMs Thermanaerovibrio velox DSM 12556: genome-scale metabolic model of Thermanaerovibrio velox DSM 12556
Built automatically with CarveMe from the RefSeq genome (Machado et al. 2018, PMID 30192979).

The model has 1245 reactions, 961 metabolites and 482 genes. Metabolites by compartment: cytosol 695, periplasm 144, extracellular space 122.
The model file names no subsystems; reactions are grouped by the subsystem or pathway that their identifiers have in BiGG, VMH, KEGG or MetaCyc, so a group may be only a fragment of its pathway.

Subsystems (reactions, genes):
- Exchange and demand reactions: 122, 0
- Glycerophospholipid metabolism: 112, 14
- Transport, Inner Membrane: 94, 24
- Cofactor and Prosthetic Group Biosynthesis: 82, 58
- Cell Envelope Biosynthesis: 80, 26
- Nucleotide Salvage Pathway: 76, 40
- Transport: 59, 44
- Alternate Carbon Metabolism: 56, 40
- Transport, Outer Membrane Porin: 55, 1
- Lipopolysaccharide Biosynthesis / Recycling: 48, 28
- Transport, extracellular: 35, 14
- Membrane Lipid Metabolism: 30, 6
- Inorganic Ion Transport and Metabolism: 23, 6
- Tyrosine, Tryptophan, and Phenylalanine Metabolism: 22, 27
- Purine and Pyrimidine Biosynthesis: 21, 22
- Arginine and proline metabolism: 19, 16
- Glycolysis / Gluconeogenesis: 19, 20
- Valine, leucine, and isoleucine metabolism: 15, 10
- Histidine metabolism: 14, 14
- Reactions with no subsystem: 12, 10
- Amino acids and related molecules: 12, 10
- Cysteine Metabolism: 11, 10
- Folate Metabolism: 11, 7
- Threonine and Lysine Metabolism: 11, 11
- PHAs Metabolism: 10, 1
- Murein Recycling: 10, 7
- Methionine Metabolism: 9, 7
- Transport, Outer Membrane: 8, 1
- Pyruvate metabolism: 8, 7
- Citric Acid Cycle: 8, 14
- Energy Metabolism: 8, 6
- Murein Biosynthesis: 6, 3
- Pentose phosphate pathway: 6, 5
- Butanoate metabolism: 5, 5
- Alanine and Aspartate Metabolism: 5, 7
- Glycine and Serine Metabolism: 5, 6
- Vitamins and Cofactor Biosynthesis: 5, 3
- Anaplerotic Reactions: 5, 5
- NAD Metabolism: 5, 2
- Lysine biosynthesis: 4, 2
- Aromatic Compound degradation: 4, 0
- Pyrimidine metabolism: 4, 4
- Glutamate metabolism: 4, 4
- Central Metabolism: 4, 6
- Tyrosine metabolism: 3, 1
- Nucleotide Metabolism: 3, 3
- Nucleotides: 3, 1
- Amino Acid Metabolism: 3, 4
- Nitrogen metabolism: 3, 2
- Valine, leucine and isoleucine degradation: 3, 0
- Fatty acid activation: 3, 1
- Aromatic Acid Breakdown: 2, 1
- Thiamine metabolism: 2, 1
- Carbohydrates and related molecules: 2, 1
- Purine metabolism: 2, 0
- Folate biosynthesis: 2, 0
- 4 hydroxyphenylacetate catabolism: 2, 2
- Riboflavin metabolism: 2, 1
- Polyprenyl Metabolism: 2, 1
- Fatty Acid Metabolism: 2, 0
- Glyoxylate Metabolism: 2, 0
- Methylglyoxal Metabolism: 2, 1
- Biomass and maintenance functions: 2, 2
- Respiration: 2, 2
- Pentose and glucuronate interconversions: 2, 0
- Glycine, serine, alanine, and threonine metabolism: 2, 1
- Benzoate degradation: 1, 0
- Aminosugars metabolism: 1, 1
- Carbohydrate Metabolism: 1, 0
- Lipids: 1, 0
- IMP Biosynthesis: 1, 0
- Stickland Reaction: 1, 0
- 1 2 Propanediol Catabolism: 1, 0
- Sulfur metabolism: 1, 0
- Phenylacetyl-CoA pathway: 1, 0
- Fatty Acid Degradation: 1, 1
- Redox Metabolism: 1, 0
- Galactose metabolism: 1, 0
- Putative Transporters: 1, 0
- Calvin cycle/Pentose phosphate pathway: 1, 0
- Nitrite metabolism: 1, 1
- Citrate cycle (TCA cycle): 1, 1
- Starch and sucrose metabolism: 1, 1
- Fructose and mannose metabolism: 1, 1
- Nicotinate and nicotinamide metabolism: 1, 1
- Nitrate Reduction Pathway: 1, 0
- Phenylalanine metabolism: 1, 0
- Nucleotides and nucleic acids: 1, 1
- Alanine, aspartate and glutamate metabolism: 1, 1
- Oxidoreduction of electron transfer metabolites: 1, 0
- FUM transport: 1, 0
- Sulfur Cysteine and methionine metabolism: 1, 0
- Cofactor and Prosthetic Group Metabolism: 1, 3
- ATP-driven transport: 1, 5
- Oxidative Phosphorylation: 1, 2
- Tryptophan metabolism: 1, 2
- Aminosugar metabolism: 1, 1
- Aromatic Compounds Degradation, Toluene Pathway: 1, 0

Biomass reaction Biomass reaction: 0.000215957 10-Formyltetrahydrofolate + 0.497466 L-Alanine + 0.000215957 S-Adenosyl-L-methionine + 0.286451 L-Arginine + 0.233442 L-Asparagine + 0.233442 L-Aspartate + 52.4155 ATP + 0.00504062 Calcium + 0.00504062 Chloride + 0.000557809 Coenzyme A + 9.68419e-05 Co2+ + 0.129292 CTP + 0.000686609 Cu2+ + 0.0886878 L-Cysteine + 0.0253397 DATP + 0.0261638 DCTP + 0.0261638 DGTP + 0.0253397 DTTP + 0.000215957 Flavin adenine dinucleotide oxidized + 0.00650293 Fe2+ + 0.00756142 Fe3+ + 0.254849 L-Glutamine + 0.254849 L-Glutamate + 0.59329 Glycine + 0.208303 GTP + 47.0666 H2O + 0.0917461 L-Histidine + 0.281354 L-Isoleucine + 0.189029 Potassium + 0.436303 L-Leucine + 0.332324 L-Lysine + 0.148832 L-Methionine + 0.00840103 Magnesium + 0.000215957 5,10-Methylenetetrahydrofolate + 0.000669178 Mn2+ + 9.68419e-05 Menaquinol 8 + 0.00177318 Nicotinamide adenine dinucleotide + 0.000432883 Nicotinamide adenine dinucleotide phosphate + 0.179414 L-Phenylalanine + 0.214074 L-Proline + 0.000215957 Pyridoxal 5'-phosphate + 0.000215957 Riboflavin + 0.208977 L-Serine + 0.004201 Sulfate + 0.000215957 5,6,7,8-Tetrahydrofolate + 0.000215957 Thiamine diphosphate + 0.245675 L-Threonine + 0.0550478 L-Tryptophan + 0.133541 L-Tyrosine + 0.0968419 Undecaprenyl-diphospho-N-acetylmuramoyl-(N-acetylglucosamine)-L-ala-D-glu-meso-2,6-diaminopimeloyl-D-ala-D-ala + 0.139553 UTP + 0.409798 L-Valine + 0.000330231 Zinc => 52.2462 ADP + 52.2462 H+ + 52.242 Phosphate + 0.749462 Diphosphate